Peptidoglycan biosynthesis in Capnocytophaga cynodegmi

Class: Cell wall biogenesis. Proteins placed by automatic annotation (unreviewed entries).

Member: D-alanine--D-alanine ligase (EC 6.3.2.4). Genes: ddl (CCYN2B_80034, A0A0B7HPJ8)
  2 D-alanine + ATP = D-alanyl-D-alanine + ADP + phosphate + H(+) [RHEA:11224]
Member: UDP-N-acetylmuramate dehydrogenase (EC 1.3.1.98). Genes: murB (CCYN2B_40174, A0A0B7HEI9)
  UDP-N-acetyl-alpha-D-muramate + NADP(+) = UDP-N-acetyl-3-O-(1-carboxyvinyl)-alpha-D-glucosamine + NADPH + H(+) [RHEA:12248]
Member: glutamate racemase (EC 5.1.1.3). Genes: murI (CCYN2B_120071, A0A0B7H2K8)
  L-glutamate = D-glutamate [RHEA:12813]
Member: UDP-N-acetylmuramoyl-L-alanine--D-glutamate ligase (EC 6.3.2.9). Genes: murD (CCYN2B_250085, A0A0B7HBJ6)
  UDP-N-acetyl-alpha-D-muramoyl-L-alanine + D-glutamate + ATP = UDP-N-acetyl-alpha-D-muramoyl-L-alanyl-D-glutamate + ADP + phosphate + H(+) [RHEA:16429]
Member: UDP-N-acetylglucosamine 1-carboxyvinyltransferase (EC 2.5.1.7). Genes: murA (CCYN2B_120127, A0A0B7H4L0)
  phosphoenolpyruvate + UDP-N-acetyl-alpha-D-glucosamine = UDP-N-acetyl-3-O-(1-carboxyvinyl)-alpha-D-glucosamine + phosphate [RHEA:18681]
Member: UDP-N-acetylmuramate--L-alanine ligase (EC 6.3.2.8). Genes: murC (CCYN2B_250088, A0A0B7H7G8)
  UDP-N-acetyl-alpha-D-muramate + L-alanine + ATP = UDP-N-acetyl-alpha-D-muramoyl-L-alanine + ADP + phosphate + H(+) [RHEA:23372]
Member: UDP-N-acetylmuramoyl-L-alanyl-D-glutamate--2,6-diaminopimelate ligase (EC 6.3.2.13). Genes: murE (CCYN2B_250076, A0A0B7HBG9)
  UDP-N-acetyl-alpha-D-muramoyl-L-alanyl-D-glutamate + meso-2,6-diaminopimelate + ATP = UDP-N-acetyl-alpha-D-muramoyl-L-alanyl-gamma-D-glutamyl-meso-2,6-diaminopimelate + ADP + phosphate + H(+) [RHEA:23676]
Member: UDP-N-acetylmuramoyl-tripeptide--D-alanyl-D-alanine ligase (EC 6.3.2.10). Genes: murF (CCYN2B_50098, A0A0B7HFW6)
  D-alanyl-D-alanine + UDP-N-acetyl-alpha-D-muramoyl-L-alanyl-gamma-D-glutamyl-meso-2,6-diaminopimelate + ATP = UDP-N-acetyl-alpha-D-muramoyl-L-alanyl-gamma-D-glutamyl-meso-2,6-diaminopimeloyl-D-alanyl-D-alanine + ADP + phosphate + H(+) [RHEA:28374]
Member: phospho-N-acetylmuramoyl-pentapeptide-transferase (EC 2.7.8.13). Genes: mraY (CCYN2B_250081, A0A0B7HBI3)
  UDP-N-acetyl-alpha-D-muramoyl-L-alanyl-gamma-D-glutamyl-meso-2,6-diaminopimeloyl-D-alanyl-D-alanine + di-trans,octa-cis-undecaprenyl phosphate = di-trans,octa-cis-undecaprenyl diphospho-N-acetyl-alpha-D-muramoyl-L-alanyl-D-glutamyl-meso-2,6-diaminopimeloyl-D-alanyl-D-alanine + UMP [RHEA:28386]
Member: undecaprenyldiphospho-muramoylpentapeptide beta-N-acetylglucosaminyltransferase (EC 2.4.1.227). Genes: murG (CCYN2B_250087, A0A0B7H6Q9)
  di-trans,octa-cis-undecaprenyl diphospho-N-acetyl-alpha-D-muramoyl-L-alanyl-D-glutamyl-meso-2,6-diaminopimeloyl-D-alanyl-D-alanine + UDP-N-acetyl-alpha-D-glucosamine = di-trans,octa-cis-undecaprenyl diphospho-[N-acetyl-alpha-D-glucosaminyl-(1->4)]-N-acetyl-alpha-D-muramoyl-L-alanyl-D-glutamyl-meso-2,6-diaminopimeloyl-D-alanyl-D-alanine + UDP + H(+) [RHEA:31227]
Other members. Genes: CCYN2B_40178 (A0A0B7HGA3)
